Organism: Gilliamella bombicola. Proteins placed by automatic annotation (unreviewed entries).

Member: anhydro-N-acetylmuramic acid kinase (EC 2.7.1.170). Genes: anmK (GA0061081_10814, A0A1C4CAS0)
  1,6-anhydro-N-acetyl-beta-muramate + ATP + H2O = N-acetyl-D-muramate 6-phosphate + ADP + H(+) [RHEA:24952]
Member: N-acetylmuramic acid 6-phosphate etherase (EC 4.2.1.126). Genes: murQ (GA0061081_10722, A0A1C4C4C6)
  N-acetyl-D-muramate 6-phosphate + H2O = N-acetyl-D-glucosamine 6-phosphate + (R)-lactate [RHEA:26410]
Member: UDP-N-acetylmuramate L-alanyl-gamma-D-glutamyl-meso-2,6-diaminoheptanedioate ligase (EC 6.3.2.45). Genes: mpl (GA0061081_11415, A0A1C4D7G9)
  UDP-N-acetyl-alpha-D-muramate + L-alanyl-gamma-D-glutamyl-meso-2,6-diaminopimelate + ATP = UDP-N-acetyl-alpha-D-muramoyl-L-alanyl-gamma-D-glutamyl-meso-2,6-diaminopimelate + ADP + phosphate + H(+) [RHEA:29563]
Other members. Genes: nagZ (GA0061081_103112, A0A1C4AT06)

Pathway: peptidoglycan recycling (cell wall biogenesis) in Gilliamella bombicola.
